# Steroid hormone biosynthesis - Corvus brachyrhynchos (American crow)
KEGG pathway cbrc00140
Organism: Corvus brachyrhynchos (American crow) (Eukaryotes > Animals > Birds > Passeriformes)
Projected from a reference pathway through KEGG orthologs, so not all of it need apply to this organism.
Class: Metabolism > Lipid metabolism

Steroid hormones derived from cholesterol are a class of biologically active compounds in vertebrates. The cholesterol side-chain cleavage enzyme CYP11A1 catalyzes conversion of cholesterol, a C27 compound, to the first C21 steroid, pregnenolone, which is converted by a bifunctional enzyme complex to the gestagen hormone, progesterone. Pregnenolone and progesterone are the starting materials for the three groups of steroids: C21 steroids of glucocorticoids and mineralocorticoids, C19 steroids of androgens, and C18 steroids of estrogens. (i) Progesterone is converted by hydroxylations at carbons 21 and 11 to corticosterone, which is further modified by hydroxylation and oxydoreduction at carbon 18 to yield aldosterone, a mineralcorticoid. Cortisol, the main glucocorticoid, is formed from 17alpha-hydroxyprogesterone with 11-deoxycortisol as an intermediate. (ii) Male hormone testosterone is formed from pregnenolone by two pathways, delta5 pathway via dehydroepiandrosterone and delta4 pathway via androstenedione. The enzyme CYP17A1 is responsible for the 17,20 lyase and 17alpha-hydroxylase activities in respective pathways. (iii) Female hormones estrone and estradiol are formed from testosterone and 4-androstene-3,17-dione by oxidative removal of the C19 methyl group and subsequent aromatization of ring A. In addition to these three groups, recent studies show that there is another group, termed neurosteroids, synthesized in the brain rather than the peripheral endocrine gland.

C19-Steroid hormone biosynthesis, pregnenolone => testosterone => dihydrotestosterone (module M00976, complete in this genome):
1) Pregnenolone => 17alpha-Hydroxypregnenolone. Pregnenolone + [Reduced NADPH---hemoprotein reductase] + Oxygen <=> 17alpha-Hydroxypregnenolone + [Oxidized NADPH---hemoprotein reductase] + H2O (R03783, EC 1.14.14.19). Catalysed by steroid 17alpha-monooxygenase / 17alpha-hydroxyprogesterone deacetylase: 103624562.
2) 17alpha-Hydroxypregnenolone => Dehydroepiandrosterone. 17alpha-Hydroxypregnenolone + [Reduced NADPH---hemoprotein reductase] + Oxygen <=> Dehydroepiandrosterone + Acetate + [Oxidized NADPH---hemoprotein reductase] + H2O (R08517, EC 1.14.14.32). Catalysed by steroid 17alpha-monooxygenase / 17alpha-hydroxyprogesterone deacetylase: 103624562.
3) Dehydroepiandrosterone => Androstenedione. Dehydroepiandrosterone + NAD+ <=> Androstenedione + NADH + H+ (R01837, EC 1.1.1.145, 5.3.3.1). Catalysed by 3beta-hydroxy-Delta5-steroid dehydrogenase / steroid Delta-isomerase: 103613933.
4) Androstenedione <=> Testosterone. Testosterone + NAD+ <=> Androstenedione + NADH + H+ (R01836, EC 1.1.1.239). Catalysed by 17beta-estradiol 17-dehydrogenase / 3alpha(17beta)-hydroxysteroid dehydrogenase (NAD+): HSD17B2 (103620107). Alternatively: Testosterone + NADP+ <=> Androstenedione + NADPH + H+ (R01838, EC 1.1.1.64). Catalysed by testosterone 17beta-dehydrogenase (NADP+): HSD17B3 (108446517).
5) Testosterone => Dihydrotestosterone. Dihydrotestosterone + NADP+ <=> Testosterone + NADPH + H+ (R02497, EC 1.3.1.22). Catalysed by 3-oxo-5-alpha-steroid 4-dehydrogenase 1: SRD5A1 (103618791); 3-oxo-5-alpha-steroid 4-dehydrogenase 2: SRD5A2 (103621380); 3-oxo-5-alpha-steroid 4-dehydrogenase 3 / polyprenol reductase: SRD5A3 (103622554).

C21-Steroid hormone biosynthesis, progesterone => cortisol/cortisone (module M00109, partly present):
1) Progesterone => 17alpha-Hydroxyprogesterone. Progesterone + [Reduced NADPH---hemoprotein reductase] + Oxygen <=> 17alpha-Hydroxyprogesterone + [Oxidized NADPH---hemoprotein reductase] + H2O (R02211, EC 1.14.14.19). Catalysed by steroid 17alpha-monooxygenase / 17alpha-hydroxyprogesterone deacetylase: 103624562.
2) 17alpha-Hydroxyprogesterone => 11-Deoxycortisol. 17alpha-Hydroxyprogesterone + [Reduced NADPH---hemoprotein reductase] + Oxygen <=> 11-Deoxycortisol + [Oxidized NADPH---hemoprotein reductase] + H2O (R03326, EC 1.14.14.16). Catalysed by steroid 21-monooxygenase: 103620364.
3) 11-Deoxycortisol => Cortisol. Reaction R02843. No gene is listed for this step.
4) Cortisol => Cortisone. Cortisol + NAD+ <=> Cortisone + NADH + H+ (R02834, EC 1.1.1.-). Catalysed by corticosteroid 11-beta-dehydrogenase isozyme 2: HSD11B2 (103620274). Alternatively: Cortisol + NADP+ <=> Cortisone + NADPH + H+ (R02836, EC 1.1.1.146). Catalysed by corticosteroid 11-beta-dehydrogenase isozyme 1: 103620349, 103620381, HSD11B1L (103622116).

C19-Steroid hormone biosynthesis (androgen backdoor pathway), pregnenolone => androsterone => dihydrotestosterone (module M00977, partly present):
1) Pregnenolone => 17alpha-Hydroxypregnenolone. Reaction R03783 (103624562), as in step 1 of module M00976.
2) 17alpha-Hydroxypregnenolone <=> 17alpha-Hydroxyprogesterone. 17alpha-Hydroxypregnenolone + NAD+ <=> 17alpha-Hydroxyprogesterone + NADH + H+ (R03327, EC 1.1.1.145, 5.3.3.1). Catalysed by 3beta-hydroxy-Delta5-steroid dehydrogenase / steroid Delta-isomerase: 103613933.
3) 17alpha-Hydroxyprogesterone => 5alpha-Pregnan-17alpha-ol-3,20-dione. 5alpha-Pregnan-17alpha-ol-3,20-dione + NADP+ <=> 17alpha-Hydroxyprogesterone + NADPH + H+ (R13215, EC 1.3.1.22). Catalysed by 3-oxo-5-alpha-steroid 4-dehydrogenase 1: SRD5A1.
4) 5alpha-Pregnan-17alpha-ol-3,20-dione => 5alpha-Pregnane-3alpha,17alpha-diol-20-one. Reaction R13216 or R13217. No gene is listed for this step.
5) 5alpha-Pregnane-3alpha,17alpha-diol-20-one => Androsterone. 5alpha-Pregnane-3alpha,17alpha-diol-20-one + [Reduced NADPH---hemoprotein reductase] + Oxygen <=> Androsterone + Acetate + [Oxidized NADPH---hemoprotein reductase] + H2O (R13218, EC 1.14.14.32). Catalysed by steroid 17alpha-monooxygenase / 17alpha-hydroxyprogesterone deacetylase: 103624562.
6) Androsterone => Androstan-3alpha,17beta-diol. Androsterone + NADPH + H+ <=> Androstan-3alpha,17beta-diol + NADP+ (R13219, EC 1.1.1.64). Catalysed by testosterone 17beta-dehydrogenase (NADP+): HSD17B3.
7) Androstan-3alpha,17beta-diol => Dihydrotestosterone. Reaction R04330 or R08963. No gene is listed for this step.

Further reactions:
* Pregnenolone <=> Progesterone. Pregnenolone + NAD+ <=> Progesterone + NADH + H+ (R02216, EC 1.1.1.145, 5.3.3.1). Catalysed by 3beta-hydroxy-Delta5-steroid dehydrogenase / steroid Delta-isomerase: 103613933.
* Progesterone => 11-Deoxycorticosterone. Progesterone + [Reduced NADPH---hemoprotein reductase] + Oxygen <=> 11-Deoxycorticosterone + [Oxidized NADPH---hemoprotein reductase] + H2O (R02213, EC 1.14.14.16). Catalysed by steroid 21-monooxygenase: 103620364.
* Pregnenolone => 21-Hydroxypregnenolone. Pregnenolone + [Reduced NADPH---hemoprotein reductase] + Oxygen <=> 21-Hydroxypregnenolone + [Oxidized NADPH---hemoprotein reductase] + H2O (R03784, EC 1.14.14.16). Catalysed by steroid 21-monooxygenase: 103620364.
* 21-Hydroxypregnenolone => 11-Deoxycorticosterone. 21-Hydroxypregnenolone + NAD+ <=> 11-Deoxycorticosterone + NADH + H+ (R04163, EC 1.1.1.145, 5.3.3.1). Catalysed by 3beta-hydroxy-Delta5-steroid dehydrogenase / steroid Delta-isomerase: 103613933.
* 11-Deoxycorticosterone => 5alpha-Dihydrodeoxycorticosterone. 11-Deoxycorticosterone + NADPH + H+ <=> 5alpha-Dihydrodeoxycorticosterone + NADP+ (R08954, EC 1.3.1.22). Catalysed by 3-oxo-5-alpha-steroid 4-dehydrogenase 1: SRD5A1; 3-oxo-5-alpha-steroid 4-dehydrogenase 2: SRD5A2; 3-oxo-5-alpha-steroid 4-dehydrogenase 3 / polyprenol reductase: SRD5A3.
* Pregnenolone => 3beta-Hydroxypregn-5-en-20-one sulfate. Pregnenolone + Sulfate <=> 3beta-Hydroxypregn-5-en-20-one sulfate + H2O (R08942, EC 3.1.6.2). Catalysed by steryl-sulfatase: STS (103617572).
* Pregnenolone => 7alpha-Hydroxypregnenolone. Pregnenolone + NADPH + H+ + Oxygen <=> 7alpha-Hydroxypregnenolone + NADP+ + H2O (R08943, EC 1.14.14.29). Catalysed by 25/26-hydroxycholesterol 7alpha-hydroxylase: 103624890.
* 17alpha-Hydroxypregnenolone => 17alpha,21-Dihydroxypregnenolone. 17alpha-Hydroxypregnenolone + [Reduced NADPH---hemoprotein reductase] + Oxygen <=> 17alpha,21-Dihydroxypregnenolone + [Oxidized NADPH---hemoprotein reductase] + H2O (R04675, EC 1.14.14.16). Catalysed by steroid 21-monooxygenase: 103620364.
* 17alpha,21-Dihydroxypregnenolone => 11-Deoxycortisol. 11-Deoxycortisol + H+ + NADH <=> 17alpha,21-Dihydroxypregnenolone + NAD+ (R04849, EC 1.1.1.145, 5.3.3.1). Catalysed by 3beta-hydroxy-Delta5-steroid dehydrogenase / steroid Delta-isomerase: 103613933.
* 11beta,17alpha,21-Trihydroxypregnenolone => Cortisol. Cortisol + H+ + NADH <=> 11beta,17alpha,21-Trihydroxypregnenolone + NAD+ (R02840, EC 1.1.1.145, 5.3.3.1). Catalysed by 3beta-hydroxy-Delta5-steroid dehydrogenase / steroid Delta-isomerase: 103613933.
* Cortisol => Dihydrocortisol. Dihydrocortisol + NADP+ <=> Cortisol + NADPH + H+ (R02841, EC 1.3.1.3). Catalysed by 3-oxo-5-beta-steroid 4-dehydrogenase: AKR1D1 (103623384).
* 11beta-Hydroxyandrost-4-ene-3,17-dione => Adrenosterone. 11beta-Hydroxyandrost-4-ene-3,17-dione + NADP+ <=> Adrenosterone + NADPH + H+ (R04758, EC 1.1.1.146). Catalysed by corticosteroid 11-beta-dehydrogenase isozyme 1: 103620349, 103620381, HSD11B1L.
* 11beta-Hydroxyandrost-4-ene-3,17-dione => 11beta,17beta-Dihydroxy-4-androsten-3-one. 11beta,17beta-Dihydroxy-4-androsten-3-one + NAD+ <=> 11beta-Hydroxyandrost-4-ene-3,17-dione + NADH + H+ (R08945, EC 1.1.1.62). Catalysed by 17beta-estradiol 17-dehydrogenase / very-long-chain 3-oxoacyl-CoA reductase: HSD17B12 (103620912); 17beta-estradiol 17-dehydrogenase / 3alpha(17beta)-hydroxysteroid dehydrogenase (NAD+): HSD17B2; 17beta-estradiol 17-dehydrogenase / 3beta-hydroxysteroid 3-dehydrogenase: HSD17B7 (103612739).
* 11beta-Hydroxyandrost-4-ene-3,17-dione => 11beta,17beta-Dihydroxy-4-androsten-3-one. 11beta,17beta-Dihydroxy-4-androsten-3-one + NADP+ <=> 11beta-Hydroxyandrost-4-ene-3,17-dione + NADPH + H+ (R08980, EC 1.1.1.62). Catalysed by 17beta-estradiol 17-dehydrogenase / very-long-chain 3-oxoacyl-CoA reductase: HSD17B12; 17beta-estradiol 17-dehydrogenase / 3alpha(17beta)-hydroxysteroid dehydrogenase (NAD+): HSD17B2; 17beta-estradiol 17-dehydrogenase / 3beta-hydroxysteroid 3-dehydrogenase: HSD17B7.
* 21-Deoxycortisol => Cortisol. 21-Deoxycortisol + [Reduced NADPH---hemoprotein reductase] + Oxygen <=> Cortisol + [Oxidized NADPH---hemoprotein reductase] + H2O (R02838, EC 1.14.14.16). Catalysed by steroid 21-monooxygenase: 103620364.
* 21-Deoxycortisol => 11beta-Hydroxyandrost-4-ene-3,17-dione. 21-Deoxycortisol + [Reduced NADPH---hemoprotein reductase] + Oxygen <=> 11beta-Hydroxyandrost-4-ene-3,17-dione + Acetate + [Oxidized NADPH---hemoprotein reductase] + H2O (R13460, EC 1.14.14.32). Catalysed by steroid 17alpha-monooxygenase / 17alpha-hydroxyprogesterone deacetylase: 103624562.
* 17alpha-Hydroxyprogesterone => Androstenedione. 17alpha-Hydroxyprogesterone + [Reduced NADPH---hemoprotein reductase] + Oxygen <=> Androstenedione + Acetate + [Oxidized NADPH---hemoprotein reductase] + H2O (R08518, EC 1.14.14.32). Catalysed by steroid 17alpha-monooxygenase / 17alpha-hydroxyprogesterone deacetylase: 103624562.
* Androstenedione => 5beta-Androstane-3,17-dione. 5beta-Androstane-3,17-dione + NADP+ <=> H+ + NADPH + Androstenedione (R01835, EC 1.3.1.3). Catalysed by 3-oxo-5-beta-steroid 4-dehydrogenase: AKR1D1.
* Androstenedione => 5alpha-Androstane-3,17-dione. 5alpha-Androstane-3,17-dione + NADP+ <=> Androstenedione + NADPH + H+ (R10242, EC 1.3.1.22). Catalysed by 3-oxo-5-alpha-steroid 4-dehydrogenase 1: SRD5A1; 3-oxo-5-alpha-steroid 4-dehydrogenase 2: SRD5A2; 3-oxo-5-alpha-steroid 4-dehydrogenase 3 / polyprenol reductase: SRD5A3.
* Cholesterol => Cholesterol sulfate. Cholesterol + Sulfate <=> Cholesterol sulfate + H2O (R08941, EC 3.1.6.2). Catalysed by steryl-sulfatase: STS.
* 20alpha-Hydroxycholesterol => 17alpha,20alpha-Dihydroxycholesterol. 20alpha-Hydroxycholesterol + [Reduced NADPH---hemoprotein reductase] + Oxygen <=> 17alpha,20alpha-Dihydroxycholesterol + [Oxidized NADPH---hemoprotein reductase] + H2O (R04853, EC 1.14.14.19). Catalysed by steroid 17alpha-monooxygenase / 17alpha-hydroxyprogesterone deacetylase: 103624562.
* Progesterone => 5alpha-Pregnane-3,20-dione. 5alpha-Pregnane-3,20-dione + NADP+ <=> Progesterone + NADPH + H+ (R02208, EC 1.3.1.22). Catalysed by 3-oxo-5-alpha-steroid 4-dehydrogenase 1: SRD5A1; 3-oxo-5-alpha-steroid 4-dehydrogenase 2: SRD5A2; 3-oxo-5-alpha-steroid 4-dehydrogenase 3 / polyprenol reductase: SRD5A3.
* Allopregnanolone => 5alpha-Pregnane-3alpha,17alpha-diol-20-one. Allopregnanolone + [Reduced NADPH---hemoprotein reductase] + Oxygen <=> 5alpha-Pregnane-3alpha,17alpha-diol-20-one + [Oxidized NADPH---hemoprotein reductase] + H2O (R13213, EC 1.14.14.19). Catalysed by steroid 17alpha-monooxygenase / 17alpha-hydroxyprogesterone deacetylase: 103624562.
* 5alpha-Pregnane-3,20-dione => 5alpha-Pregnan-17alpha-ol-3,20-dione. 5alpha-Pregnane-3,20-dione + [Reduced NADPH---hemoprotein reductase] + Oxygen <=> 5alpha-Pregnan-17alpha-ol-3,20-dione + [Oxidized NADPH---hemoprotein reductase] + H2O (R13212, EC 1.14.14.19). Catalysed by steroid 17alpha-monooxygenase / 17alpha-hydroxyprogesterone deacetylase: 103624562.
* Progesterone <=> 5beta-Pregnane-3,20-dione. 5beta-Pregnane-3,20-dione + Acceptor <=> Progesterone + Reduced acceptor (R02215, EC 1.3.99.6). Catalysed by 3-oxo-5-beta-steroid 4-dehydrogenase: AKR1D1.
* 11beta-Hydroxyprogesterone => Corticosterone. 11beta-Hydroxyprogesterone + [Reduced NADPH---hemoprotein reductase] + Oxygen <=> Corticosterone + [Oxidized NADPH---hemoprotein reductase] + H2O (R03849, EC 1.14.14.16). Catalysed by steroid 21-monooxygenase: 103620364.
* Corticosterone => 11-Dehydrocorticosterone. Corticosterone + NAD+ <=> 11-Dehydrocorticosterone + NADH + H+ (R03847, EC 1.1.1.-). Catalysed by corticosteroid 11-beta-dehydrogenase isozyme 2: HSD11B2.
* Corticosterone => 11-Dehydrocorticosterone. Corticosterone + NADP+ <=> 11-Dehydrocorticosterone + NADPH + H+ (R03848, EC 1.1.1.146). Catalysed by corticosteroid 11-beta-dehydrogenase isozyme 1: 103620349, 103620381, HSD11B1L.
* 11beta-Hydroxyprogesterone => 21-Deoxycortisol. 21-Deoxycortisol + [Oxidized NADPH---hemoprotein reductase] + H2O <=> 11beta-Hydroxyprogesterone + [Reduced NADPH---hemoprotein reductase] + Oxygen (R04852, EC 1.14.14.19). Catalysed by steroid 17alpha-monooxygenase / 17alpha-hydroxyprogesterone deacetylase: 103624562.
* Progesterone => 5beta-Pregnane-3,20-dione. Progesterone + NADPH + H+ <=> 5beta-Pregnane-3,20-dione + NADP+ (R02219, EC 1.3.1.3). Catalysed by 3-oxo-5-beta-steroid 4-dehydrogenase: AKR1D1.
* Dehydroepiandrosterone sulfate => Dehydroepiandrosterone. Dehydroepiandrosterone sulfate + H2O <=> Dehydroepiandrosterone + Sulfate (R03404, EC 3.1.6.2). Catalysed by steryl-sulfatase: STS.
* Androstenediol => Testosterone. Testosterone + H+ + NADH <=> Androstenediol + NAD+ (R02499, EC 1.1.1.145, 5.3.3.1). Catalysed by 3beta-hydroxy-Delta5-steroid dehydrogenase / steroid Delta-isomerase: 103613933.
* Testosterone => 5beta-Dihydrotestosterone. 5beta-Dihydrotestosterone + NADP+ <=> Testosterone + NADPH + H+ (R02498, EC 1.3.1.3). Catalysed by 3-oxo-5-beta-steroid 4-dehydrogenase: AKR1D1.
* Estradiol-17beta <=> Estrone. Estradiol-17beta + NAD+ <=> Estrone + NADH + H+ (R02352, EC 1.1.1.62). Catalysed by 17beta-estradiol 17-dehydrogenase / very-long-chain 3-oxoacyl-CoA reductase: HSD17B12; 17beta-estradiol 17-dehydrogenase / 3alpha(17beta)-hydroxysteroid dehydrogenase (NAD+): HSD17B2; 17beta-estradiol 17-dehydrogenase / 3beta-hydroxysteroid 3-dehydrogenase: HSD17B7.
* Estradiol-17beta <=> Estrone. Estradiol-17beta + NADP+ <=> Estrone + NADPH + H+ (R02353, EC 1.1.1.62). Catalysed by 17beta-estradiol 17-dehydrogenase / very-long-chain 3-oxoacyl-CoA reductase: HSD17B12; 17beta-estradiol 17-dehydrogenase / 3alpha(17beta)-hydroxysteroid dehydrogenase (NAD+): HSD17B2; 17beta-estradiol 17-dehydrogenase / 3beta-hydroxysteroid 3-dehydrogenase: HSD17B7.
* Estriol <=> 16alpha-Hydroxyestrone. Estriol + NAD+ <=> 16alpha-Hydroxyestrone + NADH + H+ (R04681, EC 1.1.1.62). Catalysed by 17beta-estradiol 17-dehydrogenase / very-long-chain 3-oxoacyl-CoA reductase: HSD17B12; 17beta-estradiol 17-dehydrogenase / 3alpha(17beta)-hydroxysteroid dehydrogenase (NAD+): HSD17B2; 17beta-estradiol 17-dehydrogenase / 3beta-hydroxysteroid 3-dehydrogenase: HSD17B7.
* Estriol <=> 16alpha-Hydroxyestrone. Estriol + NADP+ <=> 16alpha-Hydroxyestrone + NADPH + H+ (R04682, EC 1.1.1.62). Catalysed by 17beta-estradiol 17-dehydrogenase / very-long-chain 3-oxoacyl-CoA reductase: HSD17B12; 17beta-estradiol 17-dehydrogenase / 3alpha(17beta)-hydroxysteroid dehydrogenase (NAD+): HSD17B2; 17beta-estradiol 17-dehydrogenase / 3beta-hydroxysteroid 3-dehydrogenase: HSD17B7.
* Dehydroepiandrosterone <=> 16alpha-Hydroxydehydroepiandrosterone. Dehydroepiandrosterone + H+ + Oxygen + NADPH <=> 16alpha-Hydroxydehydroepiandrosterone + NADP+ + H2O (R03408, EC 1.14.14.1). Catalysed by cytochrome P450 family 2 subfamily C: 103613784.
* 16alpha-Hydroxydehydroepiandrosterone => 16alpha-Hydroxyandrost-4-ene-3,17-dione. 16alpha-Hydroxyandrost-4-ene-3,17-dione + H+ + NADH <=> 16alpha-Hydroxydehydroepiandrosterone + NAD+ (R04678, EC 1.1.1.145, 5.3.3.1). Catalysed by 3beta-hydroxy-Delta5-steroid dehydrogenase / steroid Delta-isomerase: 103613933.
* Aldosterone => 11beta,21-Dihydroxy-3,20-oxo-5beta-pregnan-18-al. 11beta,21-Dihydroxy-3,20-oxo-5beta-pregnan-18-al + NADP+ <=> Aldosterone + NADPH + H+ (R03713, EC 1.3.1.3). Catalysed by 3-oxo-5-beta-steroid 4-dehydrogenase: AKR1D1.
* Cortisone => 17alpha,21-Dihydroxy-5beta-pregnane-3,11,20-trione. 17alpha,21-Dihydroxy-5beta-pregnane-3,11,20-trione + NADP+ <=> Cortisone + NADPH + H+ (R02893, EC 1.3.1.3). Catalysed by 3-oxo-5-beta-steroid 4-dehydrogenase: AKR1D1.
* Tetrahydrocorticosterone => 3alpha,21-Dihydroxy-5beta-pregnane-11,20-dione. Tetrahydrocorticosterone + NADP+ <=> 3alpha,21-Dihydroxy-5beta-pregnane-11,20-dione + NADPH + H+ (R04840, EC 1.1.1.146). Catalysed by corticosteroid 11-beta-dehydrogenase isozyme 1: 103620349, 103620381, HSD11B1L.

Other genes on the map:
* DHRS11 (103613383): dehydrogenase/reductase SDR family member 11 [K22970; EC 1.1.1.62, 1.1.1.270]

Modules complete in this genome:
* C19/C18-Steroid hormone biosynthesis, pregnenolone => androstenedione => estrone (M00110)
* C19-Steroid hormone biosynthesis, pregnenolone => testosterone => dihydrotestosterone (M00976)
